D-alanine biosynthesis in Chitiniphilus eburneus

Class: Amino-acid biosynthesis. Proteins placed by automatic annotation (unreviewed entries).

Sub-pathway: D-alanine from L-alanine
Step 1 of 1: alanine racemase (EC 5.1.1.1). Genes: alr (FAZ21_11405, A0A4U0PXA1)
  L-alanine = D-alanine [RHEA:20249]
